AMP biosynthesis via de novo pathway in Bradyrhizobium macuxiense

Class: Purine metabolism. Proteins placed by automatic annotation (unreviewed entries).

Sub-pathway: AMP from IMP
Step 1 of 2: adenylosuccinate synthase (EC 6.3.4.4). Genes: purA (AS156_13190, A0A125Q7J4), purA (FBZ93_12431, A0A560KUW3)
  IMP + L-aspartate + GTP = N(6)-(1,2-dicarboxyethyl)-AMP + GDP + phosphate + 2 H(+) [RHEA:15753]
Step 2 of 2: adenylosuccinate lyase (EC 4.3.2.2). Genes: FBZ93_11360 (A0A560L796)
  N(6)-(1,2-dicarboxyethyl)-AMP = fumarate + AMP [RHEA:16853]
  (2S)-2-[5-amino-1-(5-phospho-beta-D-ribosyl)imidazole-4-carboxamido]succinate = 5-amino-1-(5-phospho-beta-D-ribosyl)imidazole-4-carboxamide + fumarate [RHEA:23920]
Step 2 of 2: adenylosuccinate lyase (EC 4.3.2.2). Genes: AS156_28130 (A0A109K546)
  (2S)-2-[5-amino-1-(5-phospho-beta-D-ribosyl)imidazole-4-carboxamido]succinate = 5-amino-1-(5-phospho-beta-D-ribosyl)imidazole-4-carboxamide + fumarate [RHEA:23920]
  N(6)-(1,2-dicarboxyethyl)-AMP = fumarate + AMP [RHEA:16853]
